Osmoregulated periplasmic glucan (OPG) biosynthesis in Pseudomonas cerasi

Class: Glycan metabolism. Proteins placed by automatic annotation (unreviewed entries).

Other members. Genes: opgG (PL963_04960, A0A193SWY5), opgH (PL963_04959, A0A193SY33), opgD (PL963_05272, A0A1A7GHV9)
